Chlorophyll biosynthesis in Corchorus capsularis

Class: Porphyrin-containing compound metabolism. Proteins placed by automatic annotation (unreviewed entries).

Member: protochlorophyllide reductase (EC 1.3.1.33). Genes: CCACVL1_24636 (A0A1R3GNV8), CCACVL1_13022 (A0A1R3ICM3)
  chlorophyllide a + NADP(+) = protochlorophyllide a + NADPH + H(+) [RHEA:11132]
Member: magnesium chelatase (EC 6.6.1.1). Genes: CCACVL1_24577 (A0A1R3GP58), CCACVL1_15773 (A0A1R3I149)
  protoporphyrin IX + Mg(2+) + ATP + H2O = Mg-protoporphyrin IX + ADP + phosphate + 3 H(+) [RHEA:13961]
Member: glutamate-1-semialdehyde 2,1-aminomutase (EC 5.4.3.8). Genes: CCACVL1_03819 (A0A1R3JX49)
  (S)-4-amino-5-oxopentanoate = 5-aminolevulinate [RHEA:14265]
Member: isopentenyl-diphosphate Delta-isomerase (EC 5.3.3.2). Genes: CCACVL1_14717 (A0A1R3I5X6)
  isopentenyl diphosphate = dimethylallyl diphosphate [RHEA:23284]
Member: magnesium-protoporphyrin IX monomethyl ester (oxidative) cyclase (EC 1.14.13.81). Genes: CCACVL1_04091 (A0A1R3JVD5)
  Mg-protoporphyrin IX 13-monomethyl ester + 3 NADPH + 3 O2 + 2 H(+) = 3,8-divinyl protochlorophyllide a + 3 NADP(+) + 5 H2O [RHEA:33235]
